Lipid A biosynthesis in Acinetobacter baumannii ATCC 17978-VU

Genome GCF_001593425.2 (Gammaproteobacteria); 9 of 9 orthologous groups present.

- LpxA, Acyl-[acyl carrier protein]--UDP-N-acetylglucosamine O-acyltransferase (COG1043; EC 2.3.1.129): AUO97_RS17710 (WP_000064877.1, 262 aa)
  a (3R)-hydroxyacyl-[ACP] + UDP-N-acetyl-alpha-D-glucosamine = a UDP-3-O-[(3R)-3-hydroxyacyl]-N-acetyl-alpha-D-glucosamine + holo-[ACP]
- LpxC, UDP-3-O-acyl-N-acetylglucosamine deacetylase (COG0774; EC 3.5.1.108): AUO97_RS05705 (WP_000240697.1, 300 aa)
  a UDP-3-O-[(3R)-3-hydroxyacyl]-N-acetyl-alpha-D-glucosamine + H2O = a UDP-3-O-[(3R)-3-hydroxyacyl]-alpha-D-glucosamine + acetate
- LpxD, UDP-3-O-[3-hydroxymyristoyl] glucosamine N-acyltransferase (COG1044; EC 2.3.1.191): AUO97_RS17720 (WP_000868103.1, 356 aa)
  a UDP-3-O-[(3R)-3-hydroxyacyl]-alpha-D-glucosamine + a (3R)-hydroxyacyl-[ACP] = a UDP-2-N,3-O-bis[(3R)-3-hydroxyacyl]-alpha-D-glucosamine + holo-[ACP] + H(+)
- LpxB, Lipid A disaccharide synthetase (COG0763; EC 2.4.1.182): AUO97_RS16075 (WP_000013434.1, 391 aa)
  a lipid X + a UDP-2-N,3-O-bis[(3R)-3-hydroxyacyl]-alpha-D-glucosamine = a lipid A disaccharide + UDP + H(+)
- LpxK, Tetraacyldisaccharide-1-P 4'-kinase (Lipid A 4'-kinase) (COG1663; EC 2.7.1.130): AUO97_RS15340 (WP_000050458.1, 336 aa)
  a lipid A disaccharide + ATP = a lipid IVA + ADP + H(+)
- KdsA, 3-deoxy-D-manno-octulosonic acid (KDO) 8-phosphate synthase (COG2877; EC 2.5.1.55): AUO97_RS17320 (WP_000080538.1, 285 aa)
  D-arabinose 5-phosphate + phosphoenolpyruvate + H2O = 3-deoxy-alpha-D-manno-2-octulosonate-8-phosphate + phosphate
- KdsB, CMP-2-keto-3-deoxyoctulosonic acid synthetase (COG1212; EC 2.7.7.38): AUO97_RS15345 (WP_000680696.1, 253 aa)
  3-deoxy-alpha-D-manno-oct-2-ulosonate + CTP = CMP-3-deoxy-beta-D-manno-octulosonate + diphosphate
- KdtA, 3-deoxy-D-manno-octulosonic-acid transferase (COG1519; EC 2.4.99.12;EC 2.4.99.13): AUO97_RS05615 (WP_000224848.1, 430 aa)
  a lipid IVA + CMP-3-deoxy-beta-D-manno-octulosonate = an alpha-Kdo-(2->6)-lipid IVA + CMP + H(+); an alpha-Kdo-(2->6)-lipid IVA + CMP-3-deoxy-beta-D-manno-octulosonate = an alpha-Kdo-(2->4)-alpha-Kdo-(2->6)-lipid IVA + CMP + H(+)
- LpxP, Palmitoleoyl-ACP: Kdo2-lipid-IV acyltransferase (COG1560; EC 2.3.1.242): AUO97_RS01960 (WP_001984639.1, 327 aa), AUO97_RS09590 (WP_000078875.1, 311 aa), AUO97_RS13735 (WP_000165400.1, 310 aa)
  (9Z)-hexadecenoyl-[ACP] + alpha-Kdo-(2->4)-alpha-Kdo-(2->6)-lipid IVA (E. coli) = (9Z)-hexadecenoyl-(Kdo)2-lipid IVA (E. coli) + holo-[ACP]
